AMP biosynthesis via salvage pathway in Actinia tenebrosa

Class: Purine metabolism. Proteins placed by automatic annotation (unreviewed entries).

Sub-pathway: AMP from adenine
Step 1 of 1: adenine phosphoribosyltransferase (EC 2.4.2.7). Genes: LOC116288533 (A0A6P8H6U0)
  AMP + diphosphate = 5-phospho-alpha-D-ribose 1-diphosphate + adenine [RHEA:16609]

Sub-pathway: AMP from adenosine
Step 1 of 1: adenosine kinase (EC 2.7.1.20). Genes: LOC116298541 (A0A6P8IBL1)
  adenosine + ATP = AMP + ADP + H(+) [RHEA:20824]
